Organism: Rattus norvegicus (translated from human by orthology)

Regulation collected from pathway and interaction resources:
1. Signalling regulators without a cited paper, each activates [this gene product]: A6HPY1 [Wang]
2. Esr1 induces transcription of [this gene product] [ExTRI, PAZAR, TRRUST, DoRothEA confidence A; PMID 19652226, 24304549]
3. A0A0G2JSI8 regulates transcription of [this gene product] [HTRIdb; PMID 20610535]
4. A6IHU9 represses transcription of [this gene product] [TRRUST, DoRothEA confidence D; PMID 21304604]
5. Cebpb (CCAAT/enhancer-binding protein beta) induces transcription of [this gene product] [ExTRI, GEREDB, TRRUST, DoRothEA confidence D; PMID 19652226]
6. Ncoa3 induces transcription of [this gene product] [ExTRI, TRRUST, DoRothEA confidence D; PMID 24304549]
7. Sp1 (Transcription factor Sp1) induces transcription of [this gene product] [ExTRI, GEREDB, TRRUST, DoRothEA confidence D; PMID 19652226]

Target: Plac1
Identifier: A0A8I5ZU17